Organism: Streptomyces kasugaensis. Proteins placed by automatic annotation (unreviewed entries).

Sub-pathway: D-fructose 6-phosphate from N-acetylneuraminate
Step 5 of 5: glucosamine-6-phosphate deaminase (EC 3.5.99.6). Genes: nagB (EYS09_11435, A0A4Q9HWG6)
  alpha-D-glucosamine 6-phosphate + H2O = beta-D-fructose 6-phosphate + NH4(+) [RHEA:12172]

Pathway: N-acetylneuraminate degradation (amino-sugar metabolism) in Streptomyces kasugaensis.
